Transport, Inner Membrane in Vibrio anguillarum 775 (part 1 of 2)
Subsystem of EMBL GEMs Vibrio anguillarum 775, a genome-scale metabolic model of Vibrio anguillarum 775. It holds 183 reactions and 103 genes.
The model file names no subsystems; reactions are grouped by the subsystem or pathway that their identifiers have in BiGG, VMH, KEGG or MetaCyc, so a group may be only a fragment of its pathway.

reaction | equation | compartment | EC | gene rule | PMID
12DGR161tipp: 1,2 diacylglycerol transport via flipping (periplasm to cytoplasm, n-C16:1) | 1,2-Diacyl-sn-glycerol (dihexadec-9-enoyl, n-C16:1) [periplasm] => 1,2-Diacyl-sn-glycerol (dihexadec-9-enoyl, n-C16:1) [cytosol] | several | - | - | -
12DGR181tipp: 1,2 diacylglycerol transport via flipping (periplasm to cytoplasm, n-C18:1) | 1,2-Diacyl-sn-glycerol (dioctadec-11-enoyl, n-C18:1) [periplasm] => 1,2-Diacyl-sn-glycerol (dioctadec-11-enoyl, n-C18:1) [cytosol] | several | - | - | -
14GLUCANabcpp: 1,4-alpha-D-glucan transport via ABC system (periplasm) | ATP [cytosol] + H2O [cytosol] + 1,4-alpha-D-glucan [periplasm] => 1,4-alpha-D-glucan [cytosol] + ADP [cytosol] + H+ [cytosol] + Phosphate [cytosol] | several | - | malG [WP_010317575_1] and WP_013868068.1 and malK [WP_013868070_1] and WP_040122879.1 | -
2AGPG120tipp: 2-Acyl-sn-glycero-3-phosphoglycerol (n-C12:0) transporter via facilitated diffusion (periplasm) | 2-Acyl-sn-glycero-3-phosphoglycerol (n-C12:0) [periplasm] => 2-Acyl-sn-glycero-3-phosphoglycerol (n-C12:0) [cytosol] | several | - | - | -
2AGPG140tipp: 2-Acyl-sn-glycero-3-phosphoglycerol (n-C14:0) transporter via facilitated diffusion (periplasm) | 2-Acyl-sn-glycero-3-phosphoglycerol (n-C14:0) [periplasm] => 2-Acyl-sn-glycero-3-phosphoglycerol (n-C14:0) [cytosol] | several | - | - | -
2AGPG141tipp: 2-Acyl-sn-glycero-3-phosphoglycerol (n-C14:1) transporter via facilitated diffusion (periplasm) | 2-Acyl-sn-glycero-3-phosphoglycerol (n-C14:1) [periplasm] => 2-Acyl-sn-glycero-3-phosphoglycerol (n-C14:1) [cytosol] | several | - | - | -
3OXOADPt_pp: 3OXOADPt LPAREN pp RPAREN | H+ [periplasm] + 3-Oxoadipate [periplasm] <=> H+ [cytosol] + 3-Oxoadipate [cytosol] | several | - | - | -
4HOXPACt2pp: 4 hydroxyphenylacetate transport in via proton symport periplasm | H+ [periplasm] + 4-Hydroxyphenylacetate [periplasm] => H+ [cytosol] + 4-Hydroxyphenylacetate [cytosol] | several | - | WP_026027711.1 | -
4HTHRtrpp: 4-hydroxy-L-threonine transport | H+ [periplasm] + 4-Hydroxy-L-threonine [periplasm] <=> 4-Hydroxy-L-threonine [cytosol] + H+ [cytosol] | several | - | - | -
ACACt2pp: Acetoacetate transport via proton symport  (periplasm) | Acetoacetate [periplasm] + H+ [periplasm] <=> Acetoacetate [cytosol] + H+ [cytosol] | several | - | - | -
ACALDtpp: Acetaldehyde reversible transport (periplasm) | Acetaldehyde [periplasm] <=> Acetaldehyde [cytosol] | several | - | none (spontaneous) | -
ACGAptspp: N-Acetyl-D-glucosamine transport via PEP:Pyr PTS  (periplasm) | Phosphoenolpyruvate [cytosol] + N-Acetyl-D-glucosamine [periplasm] => N-Acetyl-D-glucosamine 6-phosphate [cytosol] + Pyruvate [cytosol] | several | - | (nagE [WP_013857296_1] and DD616_RS13630 [WP_026027491_1]) or (crr [WP_010317358_1] and ptsG [WP_013856413_1] and DD616_RS13630 [WP_026027491_1]) or (crr [WP_010317358_1] and ptsG [WP_013856413_1] and ptsI [WP_013857325_1] and DD616_RS13630 [WP_026027491_1]) | -
PYRt2rpp: Pyruvate reversible transport via proton symport (periplasm) | H+ [periplasm] + Pyruvate [periplasm] <=> H+ [cytosol] + Pyruvate [cytosol] | several | - | DD616_RS06230 [WP_013855817_1] | -
ACMUMptspp: N-acetylmuramate transport via PEP:Pyr PTS (periplasm) | Phosphoenolpyruvate [cytosol] + N-Acetylmuramate [periplasm] => N-acetylmuramate 6-phosphate [cytosol] + Pyruvate [cytosol] | several | - | crr [WP_010317358_1] and WP_013855697.1 and ptsI [WP_013857325_1] and DD616_RS13630 [WP_026027491_1] | -
ACSERtpp: O-Acetyl-L-serine export via facilitated transport | O-Acetyl-L-serine [cytosol] => O-Acetyl-L-serine [periplasm] | several | - | DD616_RS09665 [WP_013856459_1] or WP_013868116.1 | -
ACt2rpp: Acetate reversible transport via proton symport (periplasm) | Acetate [periplasm] + H+ [periplasm] <=> Acetate [cytosol] + H+ [cytosol] | several | - | DD616_RS06230 [WP_013855817_1] | -
ACt4pp: Na+/Acetate symport (periplasm) | Acetate [periplasm] + Sodium [periplasm] <=> Acetate [cytosol] + Sodium [cytosol] | several | - | DD616_RS06230 [WP_013855817_1] | -
ADEt2rpp: Adenine transport via proton symport (reversible) (periplasm) | Adenine [periplasm] + H+ [periplasm] <=> Adenine [cytosol] + H+ [cytosol] | several | - | WP_013855409.1 or WP_013856188.1 | -
ALAt4pp: L-alanine transport in via sodium symport (periplasm) | L-Alanine [periplasm] + Sodium [periplasm] => L-Alanine [cytosol] + Sodium [cytosol] | several | - | DD616_RS07805 [WP_013856119_1] | -
ALLTNt2rpp: Allantoin transport in via proton symport (periplasm) | Allantoin [periplasm] + H+ [periplasm] <=> Allantoin [cytosol] + H+ [cytosol] | several | - | - | -
ARBabcpp: L-arabinose transport via ABC system (periplasm) | ATP [cytosol] + H2O [cytosol] + L-Arabinose [periplasm] => ADP [cytosol] + L-Arabinose [cytosol] + H+ [cytosol] + Phosphate [cytosol] | several | 3.6.3.17 | araH [WP_013855627_1] and araG [WP_013855628_1] and WP_013855629.1 | -
ARBTptspp: Arbutin transport via PEP:Pyr PTS (periplasm) | Phosphoenolpyruvate [cytosol] + Arbutin [periplasm] => Arbutin 6-phosphate [cytosol] + Pyruvate [cytosol] | several | - | - | -
ASCBptspp: L-ascorbate transport via PEP:Pyr PTS (periplasm) | Phosphoenolpyruvate [cytosol] + L-Ascorbate [periplasm] => L-ascorbate-6-phosphate [cytosol] + Pyruvate [cytosol] | several | - | - | -
ASO3t4pp: Arsenite transporter via sodium antiport (periplasm) | Arsenite [cytosol] + Sodium [periplasm] => Sodium [cytosol] + Arsenite [periplasm] | several | - | WP_013868028.1 | -
ASPabcpp: L-aspartate transport via ABC system (periplasm) | ATP [cytosol] + H2O [cytosol] + L-Aspartate [periplasm] => ADP [cytosol] + L-Aspartate [cytosol] + H+ [cytosol] + Phosphate [cytosol] | several | 3.6.3.21 | WP_013856931.1 and DD616_RS11785 [WP_013856933_1] and DD616_RS11770 [WP_026027113_1] and WP_040122969.1 | -
ASPt2_3pp: L-asparate transport via proton symport (3 H) (periplasm) | L-Aspartate [periplasm] + 3 H+ [periplasm] => L-Aspartate [cytosol] + 3 H+ [cytosol] | several | - | DD616_RS02890 [WP_013868401_1] | -
ASPt2pp: L-aspartate transport in via proton symport (periplasm) | L-Aspartate [periplasm] + H+ [periplasm] => L-Aspartate [cytosol] + H+ [cytosol] | several | - | DD616_RS03555 [WP_029189696_1] or WP_038148379.1 | -
BTOHt2rpp: Butanol transport via proton symport (periplasm) | H+ [periplasm] + Butanol [periplasm] <=> H+ [cytosol] + Butanol [cytosol] | several | - | - | -
BUTSO3abcpp: Butanesulfonate transport via ABC system (periplasm) | ATP [cytosol] + H2O [cytosol] + Butanesulfonate [periplasm] => ADP [cytosol] + Butanesulfonate [cytosol] + H+ [cytosol] + Phosphate [cytosol] | several | - | - | -
BUTt2rpp: Butyrate transport via proton symport, reversible (periplasm) | Butyrate (n-C4:0) [periplasm] + H+ [periplasm] <=> Butyrate (n-C4:0) [cytosol] + H+ [cytosol] | several | - | DD616_RS06230 [WP_013855817_1] | -
BUTt4pp: Butyrate transport via sodium symport (periplasm) | Butyrate (n-C4:0) [periplasm] + Sodium [periplasm] => Butyrate (n-C4:0) [cytosol] + Sodium [cytosol] | several | - | DD616_RS06230 [WP_013855817_1] | -
CGLYabcpp: L-Cysteinylglycine (Cys-Gly) transport via ABC system (periplasm) | ATP [cytosol] + H2O [cytosol] + Cys-Gly [periplasm] => ADP [cytosol] + Cys-Gly [cytosol] + H+ [cytosol] + Phosphate [cytosol] | several | - | - | -
CHLt2pp: Choline transport via proton symport (periplasm) | Choline [periplasm] + H+ [periplasm] => Choline [cytosol] + H+ [cytosol] | several | - | WP_013857201.1 | -
CHTBSptspp: Chitobiose transport via PEP:Pyr PTS (periplasm) | Phosphoenolpyruvate [cytosol] + N,N'-diacetylchitobiose [periplasm] => Diacetylchitobiose-6-phosphate [cytosol] + Pyruvate [cytosol] | several | - | ptsI [WP_013857325_1] | -
CO2tpp: CO2 transporter via diffusion (periplasm) | CO2 [periplasm] <=> CO2 [cytosol] | several | - | none (spontaneous) | -
CRNabcpp: L-carnitine transport via ABC system (periplasm) | ATP [cytosol] + H2O [cytosol] + L-Carnitine [periplasm] => ADP [cytosol] + L-Carnitine [cytosol] + H+ [cytosol] + Phosphate [cytosol] | several | - | WP_013867972.1 and WP_013867973.1 and WP_013867974.1 | -
CRNt2rpp: L-carnitine outward transport (H+ antiport) | L-Carnitine [periplasm] + H+ [periplasm] <=> L-Carnitine [cytosol] + H+ [cytosol] | several | - | - | -
CRNDabcpp: D-carnitine transport via ABC system (periplasm) | ATP [cytosol] + H2O [cytosol] + D-Carnitine [periplasm] => ADP [cytosol] + D-Carnitine [cytosol] + H+ [cytosol] + Phosphate [cytosol] | several | - | WP_013867972.1 and WP_013867973.1 and WP_013867974.1 | -
CRNDt2rpp: D-carnitine outward transport (H+ antiport) | D-Carnitine [periplasm] + H+ [periplasm] <=> D-Carnitine [cytosol] + H+ [cytosol] | several | - | - | -
CTBTabcpp: Crotonobetaine transport via ABC system (periplasm) | ATP [cytosol] + H2O [cytosol] + Crotonobetaine [periplasm] => ADP [cytosol] + Crotonobetaine [cytosol] + H+ [cytosol] + Phosphate [cytosol] | several | - | WP_013867972.1 and WP_013867973.1 and WP_013867974.1 | -
CTBTt2rpp: Cronobetaine outward transport (H+ antiport) | Crotonobetaine [periplasm] + H+ [periplasm] <=> Crotonobetaine [cytosol] + H+ [cytosol] | several | - | - | -
CYSabc2pp: L-cysteine export via ABC system (cytoplasm to periplasm) | ATP [cytosol] + L-Cysteine [cytosol] + H2O [cytosol] => ADP [cytosol] + H+ [cytosol] + Phosphate [cytosol] + L-Cysteine [periplasm] | several | 3.6.3.21 | WP_013857131.1 and WP_013857132.1 | -
CYStpp: L-cysteine export via facilitated transport | L-Cysteine [cytosol] => L-Cysteine [periplasm] | several | - | DD616_RS09665 [WP_013856459_1] or WP_013868116.1 | -
DHAtpp: Dihydroxyacetone transport via facilitated diffusion (periplasm) | Dihydroxyacetone [periplasm] <=> Dihydroxyacetone [cytosol] | several | - | - | -
D_LACt2pp: D-lactate transport via proton symport (periplasm) | H+ [periplasm] + D-Lactate [periplasm] <=> H+ [cytosol] + D-Lactate [cytosol] | several | - | WP_013857278.1 | -
ETOHtrpp: Ethanol reversible transport via diffusion (periplasm) | Ethanol [periplasm] <=> Ethanol [cytosol] | several | - | none (spontaneous) | -
F6Pt6_2pp: Fructose-6-phosphate transport via phosphate antiport (periplasm) | 2 Phosphate [cytosol] + D-Fructose 6-phosphate [periplasm] => D-Fructose 6-phosphate [cytosol] + 2 Phosphate [periplasm] | several | - | WP_013868016.1 | -
FALDtpp: Formaldehyde transport via diffusion (periplasm) | Formaldehyde [periplasm] <=> Formaldehyde [cytosol] | several | - | none (spontaneous) | -
FE2Gabcpp: Iron (II) transport via ABC system (GTP) (periplasm) | GTP [cytosol] + H2O [cytosol] + Fe2+ [periplasm] => Fe2+ [cytosol] + GDP [cytosol] + H+ [cytosol] + Phosphate [cytosol] | several | - | ychF [WP_013857965_1] | -
FE3Gabcpp: Iron (III) transport via ABC system (GTP) (periplasm) | GTP [cytosol] + H2O [cytosol] + Fe3+ [periplasm] => Fe3+ [cytosol] + GDP [cytosol] + H+ [cytosol] + Phosphate [cytosol] | several | - | ychF [WP_013857965_1] | -
FEENTER2tpp: Enterochelin transport2 via ABC system periplasm | ATP [cytosol] + Enterochelin [cytosol] + H2O [cytosol] => ADP [cytosol] + H+ [cytosol] + Phosphate [cytosol] + Enterochelin [periplasm] | several | - | DD616_RS03800 [WP_013868207_1] | -
FEENTERtpp: Enterochelin transport (secretion) | Enterochelin [cytosol] + H+ [periplasm] => H+ [cytosol] + Enterochelin [periplasm] | several | - | WP_013857271.1 | -
FOAMtrpp: Formamide transport | Formamide [cytosol] <=> Formamide [periplasm] | several | - | - | -
FRUptspp: D-fructose transport via PEP:Pyr PTS (periplasm) | Phosphoenolpyruvate [cytosol] + D-Fructose [periplasm] => D-Fructose 1-phosphate [cytosol] + Pyruvate [cytosol] | several | - | (WP_013868483.1 and WP_013868485.1 and DD616_RS13630 [WP_026027491_1]) or (ptsI [WP_013857325_1] and WP_013868483.1 and WP_013868485.1 and DD616_RS13630 [WP_026027491_1]) | -
FUMt2_3pp: Fumarate transport via proton symport (3 H) (periplasm) | Fumarate [periplasm] + 3 H+ [periplasm] => Fumarate [cytosol] + 3 H+ [cytosol] | several | - | DD616_RS02890 [WP_013868401_1] or WP_013868535.1 | -
SUCFUMtpp: Succinate:fumarate antiporter (periplasm) | Succinate [cytosol] + Fumarate [periplasm] <=> Fumarate [cytosol] + Succinate [periplasm] | several | - | DD616_RS02890 [WP_013868401_1] or WP_013868535.1 | -
SUCCt2_3pp: Succintate transport via proton symport (3 H) (periplasm) | 3 H+ [periplasm] + Succinate [periplasm] => 3 H+ [cytosol] + Succinate [cytosol] | several | - | DD616_RS02890 [WP_013868401_1] | -
G3PCabcpp: Sn-glycerol-3-phosphocholine transport via ABC system (periplasm) | ATP [cytosol] + H2O [cytosol] + Sn-Glycero-3-phosphocholine [periplasm] => ADP [cytosol] + Sn-Glycero-3-phosphocholine [cytosol] + H+ [cytosol] + Phosphate [cytosol] | several | - | - | -
G3PIabcpp: Sn-glycerol-3-phosphoethanolamine transport via ABC system (periplasm) | ATP [cytosol] + H2O [cytosol] + Sn-Glycero-3-phospho-1-inositol [periplasm] => ADP [cytosol] + Sn-Glycero-3-phospho-1-inositol [cytosol] + H+ [cytosol] + Phosphate [cytosol] | several | - | - | -
G3PSabcpp: Sn-glycerol-3-phosphoserine transport via ABC system (periplasm) | ATP [cytosol] + H2O [cytosol] + Glycerophosphoserine [periplasm] => ADP [cytosol] + Glycerophosphoserine [cytosol] + H+ [cytosol] + Phosphate [cytosol] | several | - | - | -
G6Pt6_2pp: Glucose-6-phosphate transport via phosphate antiport (periplasm) | 2 Phosphate [cytosol] + D-Glucose 6-phosphate [periplasm] => D-Glucose 6-phosphate [cytosol] + 2 Phosphate [periplasm] | several | - | WP_013868016.1 | -
GALabcpp: D-galactose transport via ABC system (periplasm) | ATP [cytosol] + H2O [cytosol] + D-Galactose [periplasm] => ADP [cytosol] + D-Galactose [cytosol] + H+ [cytosol] + Phosphate [cytosol] | several | 3.6.3.17 | mglC [WP_013856962_1] and mglA [WP_013856963_1] and mglB [WP_026027227_1] | -
GALTptspp: Galactitol transport via PEP:Pyr PTS (periplasm) | Phosphoenolpyruvate [cytosol] + Galactitol [periplasm] => Galactitol 1-phosphate [cytosol] + Pyruvate [cytosol] | several | - | - | -
GAM6Pt6_2pp: D-Glucosamine 6-phosphate transport via phosphate antiport (periplasm) | 2 Phosphate [cytosol] + D-Glucosamine 6-phosphate [periplasm] => D-Glucosamine 6-phosphate [cytosol] + 2 Phosphate [periplasm] | several | - | WP_013868016.1 | -
GLCabcpp: D-glucose transport via ABC system (periplasm) | ATP [cytosol] + H2O [cytosol] + D-Glucose [periplasm] => ADP [cytosol] + D-Glucose [cytosol] + H+ [cytosol] + Phosphate [cytosol] | several | 3.6.3.17 | mglC [WP_013856962_1] and mglA [WP_013856963_1] and mglB [WP_026027227_1] | -
GLCNt2rpp: D-gluconate transport via proton symport, reversible (periplasm) | D-Gluconate [periplasm] + H+ [periplasm] <=> D-Gluconate [cytosol] + H+ [cytosol] | several | - | DD616_RS09710 [WP_026027816_1] | -
GLCptspp: D-glucose transport via PEP:Pyr PTS (periplasm) | Phosphoenolpyruvate [cytosol] + D-Glucose [periplasm] => D-Glucose 6-phosphate [cytosol] + Pyruvate [cytosol] | several | - | (crr [WP_010317358_1] and DD616_RS13630 [WP_026027491_1]) or (crr [WP_010317358_1] and ptsG [WP_013856413_1] and DD616_RS13630 [WP_026027491_1]) or (crr [WP_010317358_1] and ptsG [WP_013856413_1] and ptsI [WP_013857325_1] and DD616_RS13630 [WP_026027491_1]) | -
GLUabcpp: L-glutamate transport via ABC system (periplasm) | ATP [cytosol] + H2O [cytosol] + L-Glutamate [periplasm] => ADP [cytosol] + L-Glutamate [cytosol] + H+ [cytosol] + Phosphate [cytosol] | several | 3.6.3.21 | WP_013856931.1 and DD616_RS11785 [WP_013856933_1] and DD616_RS11770 [WP_026027113_1] and WP_040122969.1 | -
GLUt2rpp: L-glutamate transport via proton symport, reversible (periplasm) | L-Glutamate [periplasm] + H+ [periplasm] <=> L-Glutamate [cytosol] + H+ [cytosol] | several | - | DD616_RS03555 [WP_029189696_1] or WP_038148379.1 | -
GLUt4pp: Na+/glutamate symport (periplasm) | L-Glutamate [periplasm] + Sodium [periplasm] => L-Glutamate [cytosol] + Sodium [cytosol] | several | - | WP_026028168.1 | -
GLYALDtpp: Glyceraldehyde facilitated diffusion (periplasm) | D-Glyceraldehyde [periplasm] <=> D-Glyceraldehyde [cytosol] | several | - | DD616_RS00705 [WP_010319894_1] | -
GLYBt2pp: Glycine betaine transport via proton symport (periplasm) | Glycine betaine [periplasm] + H+ [periplasm] => Glycine betaine [cytosol] + H+ [cytosol] | several | - | WP_013857201.1 | -
GLYC2Pabcpp: Sn-Glycerol 2-phosphate transport via ABC system (periplasm) | ATP [cytosol] + H2O [cytosol] + Glycerol 2-phosphate [periplasm] => ADP [cytosol] + Glycerol 2-phosphate [cytosol] + H+ [cytosol] + Phosphate [cytosol] | several | - | - | -
GLYC3Pt6pp: Glycerol-3-phosphate : phosphate antiporter (periplasm) | Phosphate [cytosol] + Glycerol 3-phosphate [periplasm] => Glycerol 3-phosphate [cytosol] + Phosphate [periplasm] | several | - | glpT [WP_026029046_1] | -
GLYCLTt2rpp: Glycolate transport via proton symport, reversible (periplasm) | Glycolate [periplasm] + H+ [periplasm] <=> Glycolate [cytosol] + H+ [cytosol] | several | - | WP_013857278.1 | -
GLYCtpp: Glycerol transport via channel (periplasm) | Glycerol [cytosol] <=> Glycerol [periplasm] | several | - | DD616_RS00705 [WP_010319894_1] (can also be spontaneous) | -
GLYt2pp: Glycine transport in via proton symport (periplasm) | Glycine [periplasm] + H+ [periplasm] => Glycine [cytosol] + H+ [cytosol] | several | - | WP_013857201.1 | -
GLYt4pp: Glycine transport in via sodium symport (periplasm) | Glycine [periplasm] + Sodium [periplasm] => Glycine [cytosol] + Sodium [cytosol] | several | - | DD616_RS07805 [WP_013856119_1] | -
GTHRDabc2pp: Glutathione export via ABC system (cytoplasm to periplasm) | ATP [cytosol] + Reduced glutathione [cytosol] + H2O [cytosol] => ADP [cytosol] + H+ [cytosol] + Phosphate [cytosol] + Reduced glutathione [periplasm] | several | - | DD616_RS11710 [WP_013856918_1] or (WP_013857131.1 and WP_013857132.1) | -
GUAt2pp: Guanine transport in via proton symport (periplasm) | Guanine [periplasm] + H+ [periplasm] => Guanine [cytosol] + H+ [cytosol] | several | - | WP_013855409.1 | -
H2CO3_NAt_syn: Bicarbonate transport (Na/HCO3 cotransport periplasme) | Sodium [periplasm] + Bicarbonate [periplasm] => Bicarbonate [cytosol] + Sodium [cytosol] | several | - | WP_038148651.1 | -
H2Otpp: H2O transport via diffusion (periplasm) | H2O [periplasm] <=> H2O [cytosol] | several | - | none (spontaneous) | -
H2St1pp: H2s transport (periplasm) | Hydrogen sulfide [cytosol] => Hydrogen sulfide [periplasm] | several | - | none (spontaneous) | -
HEXt2rpp: Hexanoate transport via proton symport, reversible (periplasm) | H+ [periplasm] + Hexanoate (n-C6:0) [periplasm] <=> H+ [cytosol] + Hexanoate (n-C6:0) [cytosol] | several | - | - | -
HISabcpp: L-histidine transport via ABC system (periplasm) | ATP [cytosol] + H2O [cytosol] + L-Histidine [periplasm] => ADP [cytosol] + H+ [cytosol] + L-Histidine [cytosol] + Phosphate [cytosol] | several | 3.6.3.21 | WP_013856931.1 and DD616_RS11785 [WP_013856933_1] and DD616_RS11770 [WP_026027113_1] and WP_040122969.1 | -
HOMt2pp: L-homoserineserine efflux via proton symport | L-Homoserine [cytosol] + H+ [periplasm] => H+ [cytosol] + L-Homoserine [periplasm] | several | - | WP_013856785.1 or WP_029189864.1 | -
ILEabcpp: L-isoleucine transport via ABC system (periplasm) | ATP [cytosol] + H2O [cytosol] + L-Isoleucine [periplasm] => ADP [cytosol] + H+ [cytosol] + L-Isoleucine [cytosol] + Phosphate [cytosol] | several | - | WP_013856931.1 and DD616_RS11785 [WP_013856933_1] and DD616_RS11770 [WP_026027113_1] and WP_040122969.1 | -
ILEt2rpp: L-isoleucine reversible transport via proton symport (periplasm) | H+ [periplasm] + L-Isoleucine [periplasm] <=> H+ [cytosol] + L-Isoleucine [cytosol] | several | - | brnQ [WP_013857601_1] | -
INDOLEt2pp: Indole transport via proton symport, irreversible (periplasm) | H+ [cytosol] + Indole [cytosol] => H+ [periplasm] + Indole [periplasm] | several | - | WP_013867867.1 or (DD616_RS06920 [WP_013855651_1] and WP_013867867.1) or (DD616_RS06920 [WP_013855651_1] and DD616_RS11830 [WP_013856940_1] and WP_013867867.1) | -
INOSTt4pp: Na+/myo-inositol symporter (periplasm) | Myo-Inositol [periplasm] + Sodium [periplasm] => Myo-Inositol [cytosol] + Sodium [cytosol] | several | - | WP_038148493.1 | -
K2L4Aabcpp: KDO(2)-lipid IV A transport via ABC system (periplasm) | ATP [cytosol] + H2O [cytosol] + KDO(2)-lipid IV(A) [cytosol] => ADP [cytosol] + H+ [cytosol] + Phosphate [cytosol] + KDO(2)-lipid IV(A) [periplasm] | several | - | WP_013856533.1 or WP_013856635.1 | -
LALALGLUtpp: L-alanyl-L-glutamate transport in via proton symport (periplasm) | L-alanine-L-glutamate [periplasm] + H+ [periplasm] => L-alanine-L-glutamate [cytosol] + H+ [cytosol] | several | - | WP_026028125.1 or WP_040122798.1 | -
LCTStpp: Lactose transport via proton symport (periplasm) | H+ [periplasm] + Lactose [periplasm] <=> H+ [cytosol] + Lactose [cytosol] | several | - | - | -
LEUabcpp: L-leucine transport via ABC system (periplasm) | ATP [cytosol] + H2O [cytosol] + L-Leucine [periplasm] => ADP [cytosol] + H+ [cytosol] + L-Leucine [cytosol] + Phosphate [cytosol] | several | - | WP_013856931.1 and DD616_RS11785 [WP_013856933_1] and DD616_RS11770 [WP_026027113_1] and WP_040122969.1 | -
LEUt2rpp: L-leucine reversible transport via proton symport (periplasm) | H+ [periplasm] + L-Leucine [periplasm] <=> H+ [cytosol] + L-Leucine [cytosol] | several | - | brnQ [WP_013857601_1] | -
L_LACt2rpp: L-lactate reversible transport via proton symport (periplasm) | H+ [periplasm] + L-Lactate [periplasm] <=> H+ [cytosol] + L-Lactate [cytosol] | several | - | WP_013857278.1 | -
MALt2_3pp: Malate transport via proton symport (3 H) (periplasm) | 3 H+ [periplasm] + L-Malate [periplasm] => 3 H+ [cytosol] + L-Malate [cytosol] | several | - | DD616_RS02890 [WP_013868401_1] | -
MALTabcpp: Maltose transport via ABC system (periplasm) | ATP [cytosol] + H2O [cytosol] + Maltose [periplasm] => ADP [cytosol] + H+ [cytosol] + Maltose [cytosol] + Phosphate [cytosol] | several | 3.6.3.19 | malG [WP_010317575_1] and WP_013868068.1 and malK [WP_013868070_1] and WP_040122879.1 | -
MALTHXabcpp: Maltohexaose transport via ABC system (periplasm) | ATP [cytosol] + H2O [cytosol] + Maltohexaose [periplasm] => ADP [cytosol] + H+ [cytosol] + Maltohexaose [cytosol] + Phosphate [cytosol] | several | - | malG [WP_010317575_1] and WP_013868068.1 and malK [WP_013868070_1] and WP_040122879.1 | -
MALTPTabcpp: Maltopentaose transport via ABC system (periplasm) | ATP [cytosol] + H2O [cytosol] + Maltopentaose [periplasm] => ADP [cytosol] + H+ [cytosol] + Maltopentaose [cytosol] + Phosphate [cytosol] | several | - | malG [WP_010317575_1] and WP_013868068.1 and malK [WP_013868070_1] and WP_040122879.1 | -
MALTTRabcpp: Maltotriose transport via ABC system (periplasm) | ATP [cytosol] + H2O [cytosol] + Maltotriose [periplasm] => ADP [cytosol] + H+ [cytosol] + Maltotriose [cytosol] + Phosphate [cytosol] | several | 3.6.3 | malG [WP_010317575_1] and WP_013868068.1 and malK [WP_013868070_1] and WP_040122879.1 | -